Carotenoid biosynthesis - Priestia koreensis
KEGG pathway pks00906
Organism: Priestia koreensis (Prokaryotes > Bacteria > Bacilli > Priestia)
Projected from a reference pathway through KEGG orthologs, so not all of it need apply to this organism.
Class: Metabolism > Metabolism of terpenoids and polyketides

Lycopene biosynthesis, geranylgeranyl-PP => lycopene (module M00097, complete in this genome):
1) Geranylgeranyl diphosphate => Prephytoene diphosphate. 2 Geranylgeranyl diphosphate <=> Diphosphate + Prephytoene diphosphate (R02065, EC 2.5.1.32). Catalysed by 15-cis-phytoene synthase: IE339_03605.
2) Prephytoene diphosphate => 15-cis-Phytoene. Prephytoene diphosphate <=> Diphosphate + 15-cis-Phytoene (R04218, EC 2.5.1.32). Catalysed by 15-cis-phytoene synthase: IE339_03605.
3) 15-cis-Phytoene => 15,9'-dicis-Phytofluene. Reaction R09653. No gene is listed for this step.
4) 15,9'-dicis-Phytofluene => 9,15,9'-tricis-zeta-Carotene. Reaction R09654. No gene is listed for this step.
5) 9,15,9'-tricis-zeta-Carotene => 9,9'-dicis-zeta-Carotene. Reaction R09655. No gene is listed for this step.
6) 9,9'-dicis-zeta-Carotene => 7,9,9'-tricis-Neurosporene. Reaction R09656. No gene is listed for this step.
7) 7,9,9'-tricis-Neurosporene => 7,9,7',9'-tetracis-Lycopene. Reaction R09658. No gene is listed for this step.
8) 7,9,7',9'-tetracis-Lycopene => Lycopene. Reaction R07512. No gene is listed for this step.
9) From the product of step 2: 15-cis-Phytoene => all-trans-Phytofluene. 15-cis-Phytoene + Acceptor <=> all-trans-Phytofluene + Reduced acceptor (R09692, EC 1.3.99.28, 1.3.99.29, 1.3.99.31). Catalysed by phytoene desaturase: crtI (IE339_03595), crtI (IE339_03600), crtI (IE339_11550).
10) all-trans-Phytofluene => all-trans-zeta-Carotene. all-trans-Phytofluene + Acceptor <=> all-trans-zeta-Carotene + Reduced acceptor (R04787, EC 1.3.99.28, 1.3.99.29, 1.3.99.31). Catalysed by phytoene desaturase: crtI.
11) all-trans-zeta-Carotene => all-trans-Neurosporene. all-trans-zeta-Carotene + Reduced acceptor + Oxygen <=> all-trans-Neurosporene + 2 H2O + Acceptor (R04798, EC 1.3.99.26, 1.3.99.28, 1.3.99.31). Catalysed by phytoene desaturase: crtI.
12) all-trans-Neurosporene => Lycopene. all-trans-Neurosporene + Reduced acceptor + Oxygen <=> Lycopene + Acceptor + 2 H2O (R04800, EC 1.3.99.26, 1.3.99.31). Catalysed by phytoene desaturase: crtI.

Further reactions:
- 4,4'-Diaponeurosporen-4-al => 4,4'-Diaponeurosporenic acid. 4,4'-Diaponeurosporen-4-al + Reduced acceptor + Oxygen <=> 4,4'-Diaponeurosporenic acid + Acceptor + H2O (R09728, EC 1.2.99.-). Catalysed by diapolycopene oxygenase: crtI (IE339_15755).
- 4,4'-Diaponeurosporenic acid <=> Glucosyl-4,4'-diaponeurosporenoate (R07655, EC 2.4.1.-). Catalysed by 4,4'-diaponeurosporenoate glycosyltransferase: IE339_15745.
- Glucosyl-4,4'-diaponeurosporenoate <=> Staphyloxanthin (R07656, EC 2.3.1.-). Catalysed by glycosyl-4,4'-diaponeurosporenoate acyltransferase: IE339_15740.
- Prephytoene diphosphate => 15-cis-Phytoene. Prephytoene diphosphate <=> all-trans-Phytoene + Diphosphate (R07270, EC 2.5.1.32). Catalysed by 15-cis-phytoene synthase: IE339_03605.
- 4,4'-Diaponeurosporene => 4,4'-Diaponeurosporenic acid. 4,4'-Diaponeurosporene + 3 Reduced acceptor + 3 Oxygen <=> 4,4'-Diaponeurosporenic acid + 3 Acceptor + 4 H2O (R07654). Catalysed by diapolycopene oxygenase: crtI.
- 4,4'-Diapolycopene => 4,4'-Diapolycopenedial. 4,4'-Diapolycopene + 4 Reduced acceptor + 4 Oxygen <=> 4,4'-Diapolycopenedial + 4 Acceptor + 6 H2O (R09671, EC 1.14.99.44). Catalysed by diapolycopene oxygenase: crtI.

Modules complete in this genome:
- Lycopene biosynthesis, geranylgeranyl-PP => lycopene (M00097)
